L-tryptophan biosynthesis in Halarchaeum nitratireducens

Class: Amino-acid biosynthesis. Proteins placed by automatic annotation (unreviewed entries).

Sub-pathway: L-tryptophan from chorismate
Step 1 of 5: anthranilate synthase (EC 4.1.3.27). Genes: trpE (GCM10009021_03660, A0A830G761), GCM10009021_08340 (A0A830G9N8)
  chorismate + L-glutamine = anthranilate + pyruvate + L-glutamate + H(+) [RHEA:21732]
Step 2 of 5: anthranilate phosphoribosyltransferase (EC 2.4.2.18). Genes: trpD (GCM10009021_03680, A0A830G6V5)
  N-(5-phospho-beta-D-ribosyl)anthranilate + diphosphate = 5-phospho-alpha-D-ribose 1-diphosphate + anthranilate [RHEA:11768]
Step 3 of 5: phosphoribosylanthranilate isomerase (EC 5.3.1.24). Genes: trpF (GCM10009021_03670, A0A830G7H9)
  N-(5-phospho-beta-D-ribosyl)anthranilate = 1-(2-carboxyphenylamino)-1-deoxy-D-ribulose 5-phosphate [RHEA:21540]
Step 4 of 5: indole-3-glycerol-phosphate synthase (EC 4.1.1.48). Genes: trpC (GCM10009021_13240, A0A830GB05)
  1-(2-carboxyphenylamino)-1-deoxy-D-ribulose 5-phosphate + H(+) = (1S,2R)-1-C-(indol-3-yl)glycerol 3-phosphate + CO2 + H2O [RHEA:23476]
Step 5 of 5: tryptophan synthase (EC 4.2.1.20). Genes: trpA (GCM10009021_13220, A0A830GAI7), trpB (GCM10009021_13230, A0A830GAY5)
  (1S,2R)-1-C-(indol-3-yl)glycerol 3-phosphate + L-serine = D-glyceraldehyde 3-phosphate + L-tryptophan + H2O [RHEA:10532]

Not placed at a step:
Member: isochorismate synthase (EC 5.4.4.2). Genes: GCM10009021_21240 (A0A830GDN1)
  chorismate = isochorismate [RHEA:18985]
